Organism: Mus musculus (translated from human by orthology)
Evidence: text mining, prediction, high-throughput screens or automatic expansion of pathway diagrams; not curated as such by hand

Text-mined or predicted regulation:
Hif1a (Hypoxia-inducible factor 1-alpha) regulates transcription of [this gene product] [HTRIdb, PAZAR, DoRothEA confidence D; PMID 19828020, 21447827]
Transcription factors without a cited paper, each regulates transcription of [this gene product]: Atf3, E2f6, Max, Nfe2, Tcf4, Usf1, Usf2 [ENCODE-proximal]; Cebpa, Ctcf, E2f4, Egr1, Ets1, Fos, Foxa1, Foxp1, Gata2, Gata3, Hnf4a, Runx1, Stat1, Tfap2c [PAZAR, DoRothEA confidence D]; E2f2 [RegNetwork, TRED, DoRothEA confidence D]; Kmt2a [ARACNe-GTEx, ReMap, DoRothEA confidence C]; Mitf [HOCOMOCO, PAZAR, DoRothEA confidence C]; Setdb1, Tcf7 [ReMap, DoRothEA confidence D]

Target: Zfp292
Identifier: Q9Z2U2
Protein name: Zinc finger protein 292